Carbohydrate-active enzymes of one genome, by CAZy family (locus or protein name [GenBank protein]).
Glycoside Hydrolases (GH) in 46 proteins; GlycosylTransferases (GT) in 35 proteins; Polysaccharide Lyases (PL) in 4 proteins; Carbohydrate Esterases (CE) in 8 proteins; Auxiliary Activitys (AA) in 1 proteins; Carbohydrate-Binding Modules (CBM) in 10 proteins

GH1 (3): ABC0315 [BAD62857.1]; ABC0484 [BAD63025.1]; ABC3792 [BAD66323.1]
GH2 (1): ABC3756 [BAD66288.1]
GH3 (2): ABC1454 [BAD63989.1]; ABC3126 [BAD65660.1]
GH4 (6): ABC0643 [BAD63182.1]; ABC3581 [BAD66114.1]; ABC0412 [BAD62954.1]; ABC3669 [BAD66202.1]; ABC0732 [BAD63271.1]; ABC2078 [BAD64613.1]
GH5 (1): ABC0320 [BAD62862.1]
GH13 (1): ABC1264 [BAD63802.1]
GH13+CBM26+CBM25 (1): ABC1611 (probable maltohexaose-forming amylase) [BAD64146.1]
GH16 (1): ABC0703 [BAD63242.1]
GH18+CBM5 (1): ABC0646 [BAD63185.1]
GH23 (1): ABC2523 [BAD65058.1]
GH31 (2): ABC1132 [BAD63670.1]; ABC0298 [BAD62840.1]
GH32 (4): ABC3115 [BAD65649.1]; ABC1455 [BAD63990.1]; ABC3765 [BAD66297.1]; ABC3116 [BAD65650.1]
GH42 (2): ABC3516 [BAD66049.1]; ABC1405 [BAD63941.1]
GH43 (1): ABC3369 [BAD65902.1]
GH43+CBM91 (2): ABC0554 (XynB) [BAD63094.1]; ABC1148 [BAD63686.1]
GH51 (2): ABC3371 [BAD65904.1]; ABC0397 [BAD62939.1]
GH53 (1): ABC3517 [BAD66050.1]
GH67 (1): ABC0555 [BAD63095.1]
GH73 (1): ABC3097 [BAD65631.1]
GH81+CBM56 (1): ABC3381 [BAD65914.1]
GH88 (1): ABC3274 [BAD65808.1]
GH95 (1): ABC1138 [BAD63676.1]
GH105 (1): ABC1149 [BAD63687.1]
GH127 (1): ABC1212 [BAD63750.1]
GH170 (2): ABC0313 [BAD62855.1]; ABC3664 [BAD66197.1]
GHnc (3): ABC1701 [BAD64236.1]; ABC2117 [BAD64652.1]; ABC2824 [BAD65358.1]
GT1 (1): ABC0251 [BAD62794.1]
GT2 (13): ABC0516 [BAD63056.1]; ABC3693 [BAD66226.1]; ABC3171 [BAD65705.1]; ABC0513 [BAD63053.1]; ABC3165 (TuaG) [BAD65699.1]; ABC3100 [BAD65634.1]; ABC3694 [BAD66227.1]; ABC0907 [BAD63446.1]; ABC2648 [BAD65183.1]; ABC3105 [BAD65639.1]; ABC3099 [BAD65633.1]; ABC3692 (fragment) [BAD66225.1]; ABC0474 [BAD63015.1]
GT4 (8): ABC0512 [BAD63052.1]; ABC2091 [BAD64626.1]; ABC2070 [BAD64605.1]; ABC0509 [BAD63049.1]; ABC1852 [BAD64387.1]; ABC1495 [BAD64030.1]; ABC3170 [BAD65704.1]; ABC1853 [BAD64388.1]
GT8 (1): ABC1437 (GspA) [BAD63972.1]
GT28 (1): ABC0086 (MurG) [BAD62629.1]
GT45 (1): ABC0511 [BAD63051.1]
GT51 (5): ABC2759 [BAD65293.1]; ABC1537 (PbpF) [BAD64072.1]; ABC1473 (PbpD) [BAD64008.1]; ABC3899 (PbpG) [BAD66430.1]; ABC2055 (PonA) [BAD64590.1]
GT119 (4): ABC2356 (SpovE) [BAD64891.1]; ABC2800 [BAD65334.1]; ABC2799 [BAD65333.1]; ABC3821 [BAD66352.1]
GT130 (1): ABC3695 [BAD66228.1]
PL1 (1): ABC0063 [BAD62606.1]
PL9 (1): ABC3268 [BAD65802.1]
PL10 (1): ABC1141 [BAD63679.1]
PL11 (1): ABC0393 [BAD62935.1]
CE4 (5): ABC1791 [BAD64326.1]; ABC2221 [BAD64756.1]; ABC2994 [BAD65528.1]; ABC0202 [BAD62745.1]; ABC1296 [BAD63834.1]
CE7 (1): ABC1769 [BAD64304.1]
CE9 (1): ABC1489 (NagA) [BAD64024.1]
CE14 (1): ABC2071 [BAD64606.1]
AA10+CBM5 (1): ABC1161 [BAD63699.1]
CBM5+CBM5 (1): ABC1445 [BAD63980.1]
CBM34+GH13 (1): ABC4031 [BAD66562.1]
CBM50+CBM50+GH18 (1): ABC3113 [BAD65647.1]

This is Shouchella clausii KSM-K16.